GMP biosynthesis in Streptomyces lasalocidi

Class: Purine metabolism. Proteins placed by automatic annotation (unreviewed entries).

Sub-pathway: GMP from XMP (L-Gln route)
Step 1 of 1: GMP synthase (glutamine-hydrolyzing) (EC 6.3.5.2). Genes: guaA (E4U91_21060, A0A4U5WJU0)
  XMP + L-glutamine + ATP + H2O = GMP + L-glutamate + AMP + diphosphate + 2 H(+) [RHEA:11680]
